Pentose and glucuronate interconversion in Budvicia aquatica

Class: Carbohydrate metabolism. Proteins placed by automatic annotation (unreviewed entries).

Member: glucuronate isomerase (EC 5.3.1.12). Genes: uxaC (CRN84_14420, A0A2C6DGW5), uxaC (CRN84_08335, A0A2C6DKH2)
  D-glucuronate = D-fructuronate [RHEA:13049]
  aldehydo-D-galacturonate = keto-D-tagaturonate [RHEA:27702]
Member: mannonate dehydratase (EC 4.2.1.8). Genes: uxuA (CRN84_08350, A0A2C6DKP0)
  D-mannonate = 2-dehydro-3-deoxy-D-gluconate + H2O [RHEA:20097]
